UMP biosynthesis via de novo pathway in Lactobacillus equicursoris DSM 19284 = JCM 14600 = CIP 110162

Class: Pyrimidine metabolism. Proteins placed by automatic annotation (unreviewed entries).

Sub-pathway: (S)-dihydroorotate from bicarbonate
Step 1 of 3: carbamoyl-phosphate synthase (glutamine-hydrolyzing) (EC 6.3.5.5); glutaminase (EC 3.5.1.2). Genes: carA (FC20_GL000384, K0NM96)
  hydrogencarbonate + L-glutamine + 2 ATP + H2O = carbamoyl phosphate + L-glutamate + 2 ADP + phosphate + 2 H(+) [RHEA:18633]
  L-glutamine + H2O = L-glutamate + NH4(+) [RHEA:15889]
Step 1 of 3: carbamoyl-phosphate synthase (glutamine-hydrolyzing) (EC 6.3.5.5); carbamoyl-phosphate synthase (ammonia) (EC 6.3.4.16). Genes: FC20_GL001217 (K0NLM0), carB (FC20_GL000385, A0A0R1MDH1)
  hydrogencarbonate + L-glutamine + 2 ATP + H2O = carbamoyl phosphate + L-glutamate + 2 ADP + phosphate + 2 H(+) [RHEA:18633]
  hydrogencarbonate + NH4(+) + 2 ATP = carbamoyl phosphate + 2 ADP + phosphate + 2 H(+) [RHEA:18029]
Step 2 of 3: aspartate carbamoyltransferase (EC 2.1.3.2). Genes: pyrB (FC20_GL001208, A0A0R1MGC7)
  carbamoyl phosphate + L-aspartate = N-carbamoyl-L-aspartate + phosphate + H(+) [RHEA:20013]
Step 3 of 3: dihydroorotase (EC 3.5.2.3). Genes: pyrC (FC20_GL001207, K0NX64)
  (S)-dihydroorotate + H2O = N-carbamoyl-L-aspartate + H(+) [RHEA:24296]

Sub-pathway: UMP from orotate
Step 1 of 2: orotate phosphoribosyltransferase (EC 2.4.2.10). Genes: pyrE (FC20_GL000221, K0NHI8)
  orotidine 5'-phosphate + diphosphate = orotate + 5-phospho-alpha-D-ribose 1-diphosphate [RHEA:10380]
Step 2 of 2: orotidine-5'-phosphate decarboxylase (EC 4.1.1.23). Genes: pyrF (FC20_GL000222, K0NVR3)
  orotidine 5'-phosphate + H(+) = UMP + CO2 [RHEA:11596]

Not placed at a step:
Member: dihydroorotate oxidase (fumarate) (EC 1.3.98.1). Genes: pyrD (FC20_GL000223, A0A0R1M3D2)
  (S)-dihydroorotate + fumarate = orotate + succinate [RHEA:30059]
  (S)-dihydroorotate + A = orotate + AH2 [RHEA:18073]
